# Phenylalanine, tyrosine and tryptophan biosynthesis - Solicola gregarius
KEGG pathway sgrg00400
Organism: Solicola gregarius (Prokaryotes > Bacteria > Actinomycetota > Solicola)
Projected from a reference pathway through KEGG orthologs, so not all of it need apply to this organism.
Class: Metabolism > Amino acid metabolism

Shikimate pathway, phosphoenolpyruvate + erythrose-4P => chorismate (module M00022, partly present)
1) Phosphoenolpyruvate + D-Erythrose 4-phosphate => 2-Dehydro-3-deoxy-D-arabino-heptonate 7-phosphate. Phosphoenolpyruvate + D-Erythrose 4-phosphate + H2O <=> 2-Dehydro-3-deoxy-D-arabino-heptonate 7-phosphate + Orthophosphate (R01826, EC 2.5.1.54). Catalysed by 3-deoxy-7-phosphoheptulonate synthase: L0C25_23210.
2) 2-Dehydro-3-deoxy-D-arabino-heptonate 7-phosphate => 3-Dehydroquinate. 2-Dehydro-3-deoxy-D-arabino-heptonate 7-phosphate <=> 3-Dehydroquinate + Orthophosphate (R03083, EC 4.2.3.4). Catalysed by 3-dehydroquinate synthase: aroB (L0C25_20245).
3) 3-Dehydroquinate <=> 3-Dehydroshikimate. 3-Dehydroquinate <=> 3-Dehydroshikimate + H2O (R03084, EC 4.2.1.10). Catalysed by 3-dehydroquinate dehydratase II: aroQ (L0C25_11315).
4) 3-Dehydroshikimate <=> Shikimate. Reaction R02413. No gene is listed for this step.
5) Shikimate => Shikimate 3-phosphate. ATP + Shikimate <=> ADP + Shikimate 3-phosphate (R02412, EC 2.7.1.71). Catalysed by shikimate kinase: L0C25_20240.
6) Shikimate 3-phosphate <=> 5-O-(1-Carboxyvinyl)-3-phosphoshikimate. Phosphoenolpyruvate + Shikimate 3-phosphate <=> Orthophosphate + 5-O-(1-Carboxyvinyl)-3-phosphoshikimate (R03460, EC 2.5.1.19). Catalysed by 3-phosphoshikimate 1-carboxyvinyltransferase: aroA (L0C25_02920).
7) 5-O-(1-Carboxyvinyl)-3-phosphoshikimate => Chorismate. 5-O-(1-Carboxyvinyl)-3-phosphoshikimate <=> Chorismate + Orthophosphate (R01714, EC 4.2.3.5). Catalysed by chorismate synthase: aroC (L0C25_20235).

Tryptophan biosynthesis, chorismate => tryptophan (module M00023, partly present)
1) Chorismate => Anthranilate. Reaction R00985 or R00986. No gene is listed for this step.
2) Anthranilate <=> N-(5-Phospho-D-ribosyl)anthranilate. N-(5-Phospho-D-ribosyl)anthranilate + Diphosphate <=> Anthranilate + 5-Phospho-alpha-D-ribose 1-diphosphate (R01073, EC 2.4.2.18). Catalysed by anthranilate phosphoribosyltransferase: trpD (L0C25_23350).
3) N-(5-Phospho-D-ribosyl)anthranilate <=> 1-(2-Carboxyphenylamino)-1-deoxy-D-ribulose 5-phosphate (R03509, EC 5.3.1.24). Catalysed by phosphoribosyl isomerase A: priA (L0C25_22950).
4) 1-(2-Carboxyphenylamino)-1-deoxy-D-ribulose 5-phosphate <=> Indoleglycerol phosphate. 1-(2-Carboxyphenylamino)-1-deoxy-D-ribulose 5-phosphate <=> Indoleglycerol phosphate + CO2 + H2O (R03508, EC 4.1.1.48). Catalysed by indole-3-glycerol phosphate synthase: trpC (L0C25_22885).
5) Indoleglycerol phosphate <=> L-Tryptophan. L-Serine + Indoleglycerol phosphate <=> L-Tryptophan + D-Glyceraldehyde 3-phosphate + H2O (R02722, EC 4.2.1.20). Catalysed by tryptophan synthase alpha chain: trpA (L0C25_22875); tryptophan synthase beta chain: trpB (L0C25_22880).

Phenylalanine biosynthesis, chorismate => phenylpyruvate => phenylalanine (module M00024, partly present)
1) Chorismate <=> Prephenate (R01715, EC 5.4.99.5). Catalysed by chorismate mutase: L0C25_12570.
2) Prephenate => Phenylpyruvate. Prephenate <=> Phenylpyruvate + H2O + CO2 (R01373, EC 4.2.1.51). Catalysed by prephenate dehydratase: L0C25_15450.
3) Phenylpyruvate <=> L-Phenylalanine. L-Phenylalanine + 2-Oxoglutarate <=> Phenylpyruvate + L-Glutamate (R00694, EC 2.6.1.1, 2.6.1.9). Catalysed by aspartate aminotransferase: L0C25_02480, L0C25_13915, L0C25_14300; histidinol-phosphate aminotransferase: hisC (L0C25_08730), L0C25_22965.

Tyrosine biosynthesis, chorismate => HPP => tyrosine (module M00025, partly present)
1) Chorismate <=> Prephenate. Reaction R01715 (L0C25_12570), as in step 1 of module M00024.
2) Prephenate <=> 3-(4-Hydroxyphenyl)pyruvate. Prephenate + NAD+ <=> 3-(4-Hydroxyphenyl)pyruvate + CO2 + NADH + H+ (R01728, EC 1.3.1.12). Catalysed by prephenate dehydrogenase: L0C25_22120.
3) 3-(4-Hydroxyphenyl)pyruvate <=> L-Tyrosine. L-Tyrosine + 2-Oxoglutarate <=> 3-(4-Hydroxyphenyl)pyruvate + L-Glutamate (R00734, EC 2.6.1.1, 2.6.1.9). Catalysed by aspartate aminotransferase: L0C25_02480, L0C25_13915, L0C25_14300; histidinol-phosphate aminotransferase: hisC, L0C25_22965.

Further reactions
- L-Arogenate => L-Phenylalanine. L-Arogenate <=> L-Phenylalanine + H2O + CO2 (R00691, EC 4.2.1.51). Catalysed by prephenate dehydratase: L0C25_15450.
- 3-Dehydroshikimate => 3,4-Dihydroxybenzoate. 3-Dehydroshikimate <=> 3,4-Dihydroxybenzoate + H2O (R01627, EC 4.2.1.118). Catalysed by 3-dehydroshikimate dehydratase: L0C25_05965.
- Shikimate <=> 3-Dehydroshikimate. Shikimate + NAD+ <=> 3-Dehydroshikimate + NADH + H+ (R06847, EC 1.1.1.24). Catalysed by quinate/shikimate dehydrogenase (NAD+): L0C25_05970.
- Indoleglycerol phosphate <=> Indole. Indoleglycerol phosphate <=> Indole + D-Glyceraldehyde 3-phosphate (R02340, EC 4.2.1.20). Catalysed by tryptophan synthase alpha chain: trpA; tryptophan synthase beta chain: trpB.
- Indole => L-Tryptophan. L-Serine + Indole <=> L-Tryptophan + H2O (R00674, EC 4.2.1.20). Catalysed by tryptophan synthase alpha chain: trpA; tryptophan synthase beta chain: trpB.
- Quinate <=> 3-Dehydroquinate. Quinate + NAD+ <=> 3-Dehydroquinate + NADH + H+ (R01872, EC 1.1.1.24). Catalysed by quinate/shikimate dehydrogenase (NAD+): L0C25_05970.
